Organism: Arabidopsis thaliana
Source: MapMan bin assignment (Mercator4 X4, Ensembl Plants 39)

Plastocyanin (2):
- PETE1 (plastocyanin 1)
- DRT112 (Cupredoxin superfamily protein)

Cytochrome c6 (1):
- CYTC6A (Cytochrome c)

MapMan bin: Photosynthesis > photophosphorylation > Cytb6/f to PS-I electron carriers
Identifier: 1.1.3
Parent bin: Photosynthesis > photophosphorylation
Child terms with annotated genes: Photosynthesis > photophosphorylation > Cytb6/f to PS-I electron carriers > plastocyanin (2); Photosynthesis > photophosphorylation > Cytb6/f to PS-I electron carriers > cytochrome c6 (1)
